(S)-allantoin degradation in Actinoplanes octamycinicus

Class: Nitrogen metabolism. Proteins placed by automatic annotation (unreviewed entries).

Sub-pathway: (S)-ureidoglycolate from allantoate (aminidohydrolase route)
Step 1 of 1: allantoicase (EC 3.5.3.4). Genes: alc (BJY16_009070, A0A7W7H7T8)
  allantoate + H2O = (S)-ureidoglycolate + urea [RHEA:11016]
